Peptidoglycan biosynthesis in Desulfococcus multivorans DSM 2059

Class: Cell wall biogenesis. Proteins placed by automatic annotation (unreviewed entries).

Member: D-alanine--D-alanine ligase (EC 6.3.2.4). Genes: ddl (dsmv_3673, S7T796)
  2 D-alanine + ATP = D-alanyl-D-alanine + ADP + phosphate + H(+) [RHEA:11224]
Member: UDP-N-acetylmuramate dehydrogenase (EC 1.3.1.98). Genes: murB (dsmv_2352, S7TUT1)
  UDP-N-acetyl-alpha-D-muramate + NADP(+) = UDP-N-acetyl-3-O-(1-carboxyvinyl)-alpha-D-glucosamine + NADPH + H(+) [RHEA:12248]
Member: glutamate racemase (EC 5.1.1.3). Genes: murI (dsmv_1846, S7TXS4), murI (dsmv_1582, S7V7G6)
  L-glutamate = D-glutamate [RHEA:12813]
Member: UDP-N-acetylmuramoyl-L-alanine--D-glutamate ligase (EC 6.3.2.9). Genes: murD (dsmv_3408, S7TC45)
  UDP-N-acetyl-alpha-D-muramoyl-L-alanine + D-glutamate + ATP = UDP-N-acetyl-alpha-D-muramoyl-L-alanyl-D-glutamate + ADP + phosphate + H(+) [RHEA:16429]
Member: UDP-N-acetylglucosamine 1-carboxyvinyltransferase (EC 2.5.1.7). Genes: murA (dsmv_1074, S7U693)
  phosphoenolpyruvate + UDP-N-acetyl-alpha-D-glucosamine = UDP-N-acetyl-3-O-(1-carboxyvinyl)-alpha-D-glucosamine + phosphate [RHEA:18681]
Member: UDP-N-acetylmuramate--L-alanine ligase (EC 6.3.2.8). Genes: murC (dsmv_3405, S7UPF8)
  UDP-N-acetyl-alpha-D-muramate + L-alanine + ATP = UDP-N-acetyl-alpha-D-muramoyl-L-alanine + ADP + phosphate + H(+) [RHEA:23372]
Member: UDP-N-acetylmuramoyl-L-alanyl-D-glutamate--2,6-diaminopimelate ligase (EC 6.3.2.13). Genes: murE (dsmv_3411, S7UK63)
  UDP-N-acetyl-alpha-D-muramoyl-L-alanyl-D-glutamate + meso-2,6-diaminopimelate + ATP = UDP-N-acetyl-alpha-D-muramoyl-L-alanyl-gamma-D-glutamyl-meso-2,6-diaminopimelate + ADP + phosphate + H(+) [RHEA:23676]
Member: peptidoglycan glycosyltransferase (EC 2.4.99.28). Genes: rodA (dsmv_0475, S7TQX8), dsmv_2568 (S7TSQ9), mtgA (dsmv_2621, S7UYG6), dsmv_2134 (S7VA52)
  [GlcNAc-(1->4)-Mur2Ac(oyl-L-Ala-gamma-D-Glu-L-Lys-D-Ala-D-Ala)](n)-di-trans,octa-cis-undecaprenyl diphosphate + beta-D-GlcNAc-(1->4)-Mur2Ac(oyl-L-Ala-gamma-D-Glu-L-Lys-D-Ala-D-Ala)-di-trans,octa-cis-undecaprenyl diphosphate = [GlcNAc-(1->4)-Mur2Ac(oyl-L-Ala-gamma-D-Glu-L-Lys-D-Ala-D-Ala)](n+1)-di-trans,octa-cis-undecaprenyl diphosphate + di-trans,octa-cis-undecaprenyl diphosphate + H(+) [RHEA:23708]
Member: UDP-N-acetylmuramoyl-tripeptide--D-alanyl-D-alanine ligase (EC 6.3.2.10). Genes: murF (dsmv_3410, S7UPG5)
  D-alanyl-D-alanine + UDP-N-acetyl-alpha-D-muramoyl-L-alanyl-gamma-D-glutamyl-meso-2,6-diaminopimelate + ATP = UDP-N-acetyl-alpha-D-muramoyl-L-alanyl-gamma-D-glutamyl-meso-2,6-diaminopimeloyl-D-alanyl-D-alanine + ADP + phosphate + H(+) [RHEA:28374]
Member: phospho-N-acetylmuramoyl-pentapeptide-transferase (EC 2.7.8.13). Genes: mraY (dsmv_3409, S7TAP1)
  UDP-N-acetyl-alpha-D-muramoyl-L-alanyl-gamma-D-glutamyl-meso-2,6-diaminopimeloyl-D-alanyl-D-alanine + di-trans,octa-cis-undecaprenyl phosphate = di-trans,octa-cis-undecaprenyl diphospho-N-acetyl-alpha-D-muramoyl-L-alanyl-D-glutamyl-meso-2,6-diaminopimeloyl-D-alanyl-D-alanine + UMP [RHEA:28386]
Member: undecaprenyldiphospho-muramoylpentapeptide beta-N-acetylglucosaminyltransferase (EC 2.4.1.227). Genes: murG (dsmv_3406, S7UK60)
  di-trans,octa-cis-undecaprenyl diphospho-N-acetyl-alpha-D-muramoyl-L-alanyl-D-glutamyl-meso-2,6-diaminopimeloyl-D-alanyl-D-alanine + UDP-N-acetyl-alpha-D-glucosamine = di-trans,octa-cis-undecaprenyl diphospho-[N-acetyl-alpha-D-glucosaminyl-(1->4)]-N-acetyl-alpha-D-muramoyl-L-alanyl-D-glutamyl-meso-2,6-diaminopimeloyl-D-alanyl-D-alanine + UDP + H(+) [RHEA:31227]
Other members. Genes: dsmv_3190 (S7TDR0), murJ (dsmv_2870, S7TM96), dsmv_1378 (S7U132), dsmv_1380 (S7V8P2)
